Menaquinone biosynthesis in Actinophytocola xinjiangensis

Class: Quinol/quinone metabolism. Proteins placed by automatic annotation (unreviewed entries).

Sub-pathway: menaquinol from 1,4-dihydroxy-2-naphthoate
Step 1 of 2: 1,4-dihydroxy-2-naphthoate polyprenyltransferase (EC 2.5.1.74). Genes: menA (BLA60_28260, A0A7Z1AWM1)
  an all-trans-polyprenyl diphosphate + 1,4-dihydroxy-2-naphthoate + H(+) = a 2-demethylmenaquinol + CO2 + diphosphate [RHEA:26478]
Step 2 of 2: demethylmenaquinone methyltransferase (EC 2.1.1.163). Genes: menG (BLA60_28350, A0A7Z1AWZ8)
  a 2-demethylmenaquinol + S-adenosyl-L-methionine = a menaquinol + S-adenosyl-L-homocysteine + H(+) [RHEA:42640]

Not placed at a step:
Member: o-succinylbenzoate synthase (EC 4.2.1.113). Genes: menC (BLA60_11920, A0A7Z0WPM8)
  (1R,6R)-6-hydroxy-2-succinyl-cyclohexa-2,4-diene-1-carboxylate = 2-succinylbenzoate + H2O [RHEA:10196]
Member: 2-succinyl-5-enolpyruvyl-6-hydroxy-3-cyclohexene-1-carboxylic-acid synthase (EC 2.2.1.9). Genes: menD (BLA60_28295, A0A7Z1AVX6)
  isochorismate + 2-oxoglutarate + H(+) = 5-enolpyruvoyl-6-hydroxy-2-succinyl-cyclohex-3-ene-1-carboxylate + CO2 [RHEA:25593]
Member: 1,4-dihydroxy-2-naphthoyl-CoA synthase (EC 4.1.3.36). Genes: menB (BLA60_28285, A0A7Z0WI00)
  2-succinylbenzoyl-CoA + H(+) = 1,4-dihydroxy-2-naphthoyl-CoA + H2O [RHEA:26562]
